Tetrahydrofolate biosynthesis in Sphingopyxis bauzanensis

Class: Cofactor biosynthesis. Proteins placed by automatic annotation (unreviewed entries).

Sub-pathway: 5,6,7,8-tetrahydrofolate from 7,8-dihydrofolate
Step 1 of 1: dihydrofolate reductase (EC 1.5.1.3). Genes: CDQ92_17900 (A0A246JQ30)
  (6S)-5,6,7,8-tetrahydrofolate + NADP(+) = 7,8-dihydrofolate + NADPH + H(+) [RHEA:15009]

Not placed at a step:
Other members. Genes: folK (CDQ92_00350, A0A246K2K5)
